Myo-inositol degradation into D-glucuronate in Cryptococcus amylolentus CBS 6039

Class: Polyol metabolism. Proteins placed by automatic annotation (unreviewed entries).

Sub-pathway: D-glucuronate from myo-inositol
Step 1 of 1: inositol oxygenase (EC 1.13.99.1). Genes: L202_06346 (A0A1E3HIA7)
  myo-inositol + O2 = D-glucuronate + H2O + H(+) [RHEA:23696]
